A KEGG organism pathway
Organism: Streptomyces tabacisoli (Prokaryotes > Bacteria > Actinomycetota > Streptomyces)
Genes are placed on KEGG's reference pathway by orthology. The organism may not use every step.
Only part of this genome's gene assignments is listed here.

[Reactions]
- O-Phospho-L-serine => N-[(2S)-2-Amino-2-carboxyethyl]-L-glutamate. O-Phospho-L-serine + L-Glutamate <=> N-[(2S)-2-Amino-2-carboxyethyl]-L-glutamate + Orthophosphate (R11705, EC 2.5.1.140). Catalysed by N-(2-amino-2-carboxyethyl)-L-glutamate synthase: sbnA (ABII15_30145).

Name of this pathway: Biosynthesis of various antibiotics - Streptomyces tabacisoli
KEGG pathway stac00998
Class: Metabolism > Biosynthesis of other secondary metabolites
